Organism: Trochodendron aralioides
Source: MapMan bin assignment (PLAZA 5.0)

Genes assigned to this bin (1):
- TAR629G1351

MapMan bin: Protein biosynthesis > translation initiation > Pre-Initiation Complex (PIC) module > eIF2 Met-tRNA binding factor activity > eIF2-alpha kinase regulator (GCN20)
Identifier: 17.4.1.2.7
Parent bin: Protein biosynthesis > translation initiation > Pre-Initiation Complex (PIC) module > eIF2 Met-tRNA binding factor activity
